L-arginine biosynthesis in Hypericibacter terrae

Class: Amino-acid biosynthesis. Proteins placed by automatic annotation (unreviewed entries).

Sub-pathway: N(2)-acetyl-L-ornithine from L-glutamate
Step 1 of 4: amino-acid N-acetyltransferase (EC 2.3.1.1); glutamate N-acetyltransferase (EC 2.3.1.35). Genes: argJ (FRZ44_44870, A0A5J6MP42)
  L-glutamate + acetyl-CoA = N-acetyl-L-glutamate + CoA + H(+) [RHEA:24292]
  N(2)-acetyl-L-ornithine + L-glutamate = N-acetyl-L-glutamate + L-ornithine [RHEA:15349]
Step 2 of 4: acetylglutamate kinase (EC 2.7.2.8). Genes: argB (FRZ44_05170, A0A5J6ME13)
  N-acetyl-L-glutamate + ATP = N-acetyl-L-glutamyl 5-phosphate + ADP [RHEA:14629]
Step 3 of 4: N-acetyl-gamma-glutamyl-phosphate reductase (EC 1.2.1.38). Genes: argC (FRZ44_21130, A0A5J6MH31)
  N-acetyl-L-glutamate 5-semialdehyde + phosphate + NADP(+) = N-acetyl-L-glutamyl 5-phosphate + NADPH + H(+) [RHEA:21588]
Step 4 of 4: acetylornithine transaminase (EC 2.6.1.11). Genes: argD (FRZ44_06070, A0A5J6MD38)
  N(2)-acetyl-L-ornithine + 2-oxoglutarate = N-acetyl-L-glutamate 5-semialdehyde + L-glutamate [RHEA:18049]

Sub-pathway: carbamoyl phosphate from bicarbonate
Step 1 of 1: carbamoyl-phosphate synthase (glutamine-hydrolyzing) (EC 6.3.5.5). Genes: carA (FRZ44_10240, A0A5J6MFA3)
  hydrogencarbonate + L-glutamine + 2 ATP + H2O = carbamoyl phosphate + L-glutamate + 2 ADP + phosphate + 2 H(+) [RHEA:18633]
  L-glutamine + H2O = L-glutamate + NH4(+) [RHEA:15889]
Step 1 of 1: carbamoyl-phosphate synthase (glutamine-hydrolyzing) (EC 6.3.5.5); carbamoyl-phosphate synthase (ammonia) (EC 6.3.4.16). Genes: carB (FRZ44_10230, A0A5J6MLW8)
  hydrogencarbonate + L-glutamine + 2 ATP + H2O = carbamoyl phosphate + L-glutamate + 2 ADP + phosphate + 2 H(+) [RHEA:18633]
  hydrogencarbonate + NH4(+) + 2 ATP = carbamoyl phosphate + 2 ADP + phosphate + 2 H(+) [RHEA:18029]

Sub-pathway: L-arginine from L-ornithine and carbamoyl phosphate
Step 2 of 3: argininosuccinate synthase (EC 6.3.4.5). Genes: argG (FRZ44_50550, A0A5J6MUI7)
  L-citrulline + L-aspartate + ATP = 2-(N(omega)-L-arginino)succinate + AMP + diphosphate + H(+) [RHEA:10932]
Step 3 of 3: argininosuccinate lyase (EC 4.3.2.1). Genes: argH (FRZ44_46410, A0A5J6MP39)
  2-(N(omega)-L-arginino)succinate = fumarate + L-arginine [RHEA:24020]
